Pathway: Fatty acid biosynthesis - Dyadobacter chenhuakuii
KEGG pathway dyc00061
Organism: Dyadobacter chenhuakuii (Prokaryotes > Bacteria > Bacteroidota > Dyadobacter)
The steps and any description are KEGG's general ones. This genome's genes are matched to them by orthology.
Class: Metabolism > Lipid metabolism

Fatty acid biosynthesis, elongation (module M00083, complete in this genome)
1. Acetyl-[acyl-carrier protein] + Malonyl-[acyl-carrier protein] => Acetoacetyl-[acp]. Acetyl-[acyl-carrier protein] + Malonyl-[acyl-carrier protein] <=> Acetoacetyl-[acp] + CO2 + Acyl-carrier protein (R04355, EC 2.3.1.179, 2.3.1.41). Catalysed by 3-oxoacyl-[acyl-carrier-protein] synthase I: NFI80_09295, NFI80_09310, NFI80_09335, NFI80_25125; 3-oxoacyl-[acyl-carrier-protein] synthase II: fabF (NFI80_17915), fabF (NFI80_23185).
2. Acetoacetyl-[acp] <=> (3R)-3-Hydroxybutanoyl-[acyl-carrier protein]. (3R)-3-Hydroxybutanoyl-[acyl-carrier protein] + NADP+ <=> Acetoacetyl-[acp] + NADPH + H+ (R04533, EC 1.1.1.100). Catalysed by 3-oxoacyl-[acyl-carrier protein] reductase: NFI80_00810, fabG (NFI80_09340), NFI80_14380, NFI80_22070, fabG (NFI80_24475).
3. (3R)-3-Hydroxybutanoyl-[acyl-carrier protein] <=> But-2-enoyl-[acyl-carrier protein]. (3R)-3-Hydroxybutanoyl-[acyl-carrier protein] <=> But-2-enoyl-[acyl-carrier protein] + H2O (R04428, EC 4.2.1.59). Catalysed by UDP-3-O-[3-hydroxymyristoyl] N-acetylglucosamine deacetylase / 3-hydroxyacyl-[acyl-carrier-protein] dehydratase: NFI80_22415.
4. But-2-enoyl-[acyl-carrier protein] <=> Butyryl-[acp]. Butyryl-[acp] + NAD+ <=> But-2-enoyl-[acyl-carrier protein] + NADH + H+ (R04429, EC 1.3.1.9). Catalysed by enoyl-[acyl-carrier protein] reductase I: NFI80_19215. Alternatively: Butyryl-[acp] + NADP+ <=> But-2-enoyl-[acyl-carrier protein] + NADPH + H+ (R04430, EC 1.3.1.10). Catalysed by enoyl-[acyl-carrier protein] reductase I: NFI80_19215.
5. Butyryl-[acp] + Malonyl-[acyl-carrier protein] => 3-Oxohexanoyl-[acp]. Butyryl-[acp] + Malonyl-[acyl-carrier protein] <=> 3-Oxohexanoyl-[acp] + CO2 + Acyl-carrier protein (R04952, EC 2.3.1.179, 2.3.1.41). Catalysed by 3-oxoacyl-[acyl-carrier-protein] synthase I: NFI80_09295, NFI80_09310, NFI80_09335, NFI80_25125; 3-oxoacyl-[acyl-carrier-protein] synthase II: fabF.
6. 3-Oxohexanoyl-[acp] <=> (3R)-3-Hydroxyhexanoyl-[acyl-carrier protein]. (3R)-3-Hydroxyhexanoyl-[acyl-carrier protein] + NADP+ <=> 3-Oxohexanoyl-[acp] + NADPH + H+ (R04953, EC 1.1.1.100). Catalysed by 3-oxoacyl-[acyl-carrier protein] reductase: NFI80_00810, fabG, NFI80_14380, NFI80_22070.
7. (3R)-3-Hydroxyhexanoyl-[acyl-carrier protein] <=> trans-Hex-2-enoyl-[acp]. (3R)-3-Hydroxyhexanoyl-[acyl-carrier protein] <=> trans-Hex-2-enoyl-[acp] + H2O (R04954, EC 4.2.1.59). Catalysed by UDP-3-O-[3-hydroxymyristoyl] N-acetylglucosamine deacetylase / 3-hydroxyacyl-[acyl-carrier-protein] dehydratase: NFI80_22415.
8. trans-Hex-2-enoyl-[acp] <=> Hexanoyl-[acp]. Hexanoyl-[acp] + NAD+ <=> trans-Hex-2-enoyl-[acp] + NADH + H+ (R04955, EC 1.3.1.9). Catalysed by enoyl-[acyl-carrier protein] reductase I: NFI80_19215. Alternatively: Hexanoyl-[acp] + NADP+ <=> trans-Hex-2-enoyl-[acp] + NADPH + H+ (R04956, EC 1.3.1.10). Catalysed by enoyl-[acyl-carrier protein] reductase I: NFI80_19215.
9. Hexanoyl-[acp] + Malonyl-[acyl-carrier protein] => 3-Oxooctanoyl-[acp]. Hexanoyl-[acp] + Malonyl-[acyl-carrier protein] <=> 3-Oxooctanoyl-[acp] + CO2 + Acyl-carrier protein (R04957, EC 2.3.1.179, 2.3.1.41). Catalysed by 3-oxoacyl-[acyl-carrier-protein] synthase I: NFI80_09295, NFI80_09310, NFI80_09335, NFI80_25125; 3-oxoacyl-[acyl-carrier-protein] synthase II: fabF.
10. 3-Oxooctanoyl-[acp] <=> (3R)-3-Hydroxyoctanoyl-[acyl-carrier protein]. (3R)-3-Hydroxyoctanoyl-[acyl-carrier protein] + NADP+ <=> 3-Oxooctanoyl-[acp] + NADPH + H+ (R04536, EC 1.1.1.100). Catalysed by 3-oxoacyl-[acyl-carrier protein] reductase: NFI80_00810, fabG, NFI80_14380, NFI80_22070.
11. (3R)-3-Hydroxyoctanoyl-[acyl-carrier protein] <=> trans-Oct-2-enoyl-[acp]. (3R)-3-Hydroxyoctanoyl-[acyl-carrier protein] <=> trans-Oct-2-enoyl-[acp] + H2O (R04537, EC 4.2.1.59). Catalysed by UDP-3-O-[3-hydroxymyristoyl] N-acetylglucosamine deacetylase / 3-hydroxyacyl-[acyl-carrier-protein] dehydratase: NFI80_22415.
12. trans-Oct-2-enoyl-[acp] <=> Octanoyl-[acp]. Octanoyl-[acp] + NAD+ <=> trans-Oct-2-enoyl-[acp] + NADH + H+ (R04958, EC 1.3.1.9). Catalysed by enoyl-[acyl-carrier protein] reductase I: NFI80_19215. Alternatively: Octanoyl-[acp] + NADP+ <=> trans-Oct-2-enoyl-[acp] + NADPH + H+ (R04959, EC 1.3.1.10). Catalysed by enoyl-[acyl-carrier protein] reductase I: NFI80_19215.
13. Octanoyl-[acp] + Malonyl-[acyl-carrier protein] => 3-Oxodecanoyl-[acp]. Octanoyl-[acp] + Malonyl-[acyl-carrier protein] <=> 3-Oxodecanoyl-[acp] + CO2 + Acyl-carrier protein (R04960, EC 2.3.1.179, 2.3.1.41). Catalysed by 3-oxoacyl-[acyl-carrier-protein] synthase I: NFI80_09295, NFI80_09310, NFI80_09335, NFI80_25125; 3-oxoacyl-[acyl-carrier-protein] synthase II: fabF.
14. 3-Oxodecanoyl-[acp] <=> (3R)-3-Hydroxydecanoyl-[acyl-carrier protein]. (3R)-3-Hydroxydecanoyl-[acyl-carrier protein] + NADP+ <=> 3-Oxodecanoyl-[acp] + NADPH (R04534, EC 1.1.1.100). Catalysed by 3-oxoacyl-[acyl-carrier protein] reductase: NFI80_00810, fabG, NFI80_14380, NFI80_22070.
15. (3R)-3-Hydroxydecanoyl-[acyl-carrier protein] <=> trans-Dec-2-enoyl-[acp]. (3R)-3-Hydroxydecanoyl-[acyl-carrier protein] <=> trans-Dec-2-enoyl-[acp] + H2O (R04535, EC 4.2.1.59). Catalysed by UDP-3-O-[3-hydroxymyristoyl] N-acetylglucosamine deacetylase / 3-hydroxyacyl-[acyl-carrier-protein] dehydratase: NFI80_22415.
16. trans-Dec-2-enoyl-[acp] <=> Decanoyl-[acp]. Decanoyl-[acp] + NAD+ <=> trans-Dec-2-enoyl-[acp] + NADH + H+ (R04961, EC 1.3.1.9). Catalysed by enoyl-[acyl-carrier protein] reductase I: NFI80_19215. Alternatively: Decanoyl-[acp] + NADP+ <=> trans-Dec-2-enoyl-[acp] + NADPH + H+ (R04962, EC 1.3.1.10). Catalysed by enoyl-[acyl-carrier protein] reductase I: NFI80_19215.
17. Decanoyl-[acp] + Malonyl-[acyl-carrier protein] => 3-Oxododecanoyl-[acp]. Decanoyl-[acp] + Malonyl-[acyl-carrier protein] <=> 3-Oxododecanoyl-[acp] + CO2 + Acyl-carrier protein (R04963, EC 2.3.1.179, 2.3.1.41). Catalysed by 3-oxoacyl-[acyl-carrier-protein] synthase I: NFI80_09295, NFI80_09310, NFI80_09335, NFI80_25125; 3-oxoacyl-[acyl-carrier-protein] synthase II: fabF.
18. 3-Oxododecanoyl-[acp] <=> (3R)-3-Hydroxydodecanoyl-[acyl-carrier protein]. (3R)-3-Hydroxydodecanoyl-[acyl-carrier protein] + NADP+ <=> 3-Oxododecanoyl-[acp] + NADPH + H+ (R04964, EC 1.1.1.100). Catalysed by 3-oxoacyl-[acyl-carrier protein] reductase: NFI80_00810, fabG, NFI80_14380, NFI80_22070.
19. (3R)-3-Hydroxydodecanoyl-[acyl-carrier protein] <=> trans-Dodec-2-enoyl-[acp]. (3R)-3-Hydroxydodecanoyl-[acyl-carrier protein] <=> trans-Dodec-2-enoyl-[acp] + H2O (R04965, EC 4.2.1.59). Catalysed by UDP-3-O-[3-hydroxymyristoyl] N-acetylglucosamine deacetylase / 3-hydroxyacyl-[acyl-carrier-protein] dehydratase: NFI80_22415.
20. trans-Dodec-2-enoyl-[acp] <=> Dodecanoyl-[acyl-carrier protein]. Dodecanoyl-[acyl-carrier protein] + NAD+ <=> trans-Dodec-2-enoyl-[acp] + NADH + H+ (R04724, EC 1.3.1.9). Catalysed by enoyl-[acyl-carrier protein] reductase I: NFI80_19215. Alternatively: Dodecanoyl-[acyl-carrier protein] + NADP+ <=> trans-Dodec-2-enoyl-[acp] + NADPH + H+ (R04725, EC 1.3.1.10). Catalysed by enoyl-[acyl-carrier protein] reductase I: NFI80_19215.
21. Dodecanoyl-[acyl-carrier protein] + Malonyl-[acyl-carrier protein] => 3-Oxotetradecanoyl-[acp]. Dodecanoyl-[acyl-carrier protein] + Malonyl-[acyl-carrier protein] <=> 3-Oxotetradecanoyl-[acp] + CO2 + Acyl-carrier protein (R04726, EC 2.3.1.179, 2.3.1.41). Catalysed by 3-oxoacyl-[acyl-carrier-protein] synthase I: NFI80_09295, NFI80_09310, NFI80_09335, NFI80_25125; 3-oxoacyl-[acyl-carrier-protein] synthase II: fabF.
22. 3-Oxotetradecanoyl-[acp] <=> (3R)-3-Hydroxytetradecanoyl-[acyl-carrier protein]. (3R)-3-Hydroxytetradecanoyl-[acyl-carrier protein] + NADP+ <=> 3-Oxotetradecanoyl-[acp] + NADPH + H+ (R04566, EC 1.1.1.100). Catalysed by 3-oxoacyl-[acyl-carrier protein] reductase: NFI80_00810, fabG, NFI80_14380, NFI80_22070.
23. (3R)-3-Hydroxytetradecanoyl-[acyl-carrier protein] <=> trans-Tetradec-2-enoyl-[acp]. (3R)-3-Hydroxytetradecanoyl-[acyl-carrier protein] <=> trans-Tetradec-2-enoyl-[acp] + H2O (R04568, EC 4.2.1.59). Catalysed by UDP-3-O-[3-hydroxymyristoyl] N-acetylglucosamine deacetylase / 3-hydroxyacyl-[acyl-carrier-protein] dehydratase: NFI80_22415.
24. trans-Tetradec-2-enoyl-[acp] <=> Tetradecanoyl-[acp]. Tetradecanoyl-[acp] + NAD+ <=> trans-Tetradec-2-enoyl-[acp] + NADH + H+ (R04966, EC 1.3.1.9). Catalysed by enoyl-[acyl-carrier protein] reductase I: NFI80_19215. Alternatively: Tetradecanoyl-[acp] + NADP+ <=> trans-Tetradec-2-enoyl-[acp] + NADPH + H+ (R04967, EC 1.3.1.10). Catalysed by enoyl-[acyl-carrier protein] reductase I: NFI80_19215.
25. Tetradecanoyl-[acp] + Malonyl-[acyl-carrier protein] => 3-Oxohexadecanoyl-[acp]. Tetradecanoyl-[acp] + Malonyl-[acyl-carrier protein] <=> 3-Oxohexadecanoyl-[acp] + CO2 + Acyl-carrier protein (R04968, EC 2.3.1.179, 2.3.1.41). Catalysed by 3-oxoacyl-[acyl-carrier-protein] synthase I: NFI80_09295, NFI80_09310, NFI80_09335, NFI80_25125; 3-oxoacyl-[acyl-carrier-protein] synthase II: fabF.
26. 3-Oxohexadecanoyl-[acp] <=> (3R)-3-Hydroxypalmitoyl-[acyl-carrier protein]. (3R)-3-Hydroxypalmitoyl-[acyl-carrier protein] + NADP+ <=> 3-Oxohexadecanoyl-[acp] + NADPH + H+ (R04543, EC 1.1.1.100). Catalysed by 3-oxoacyl-[acyl-carrier protein] reductase: NFI80_00810, fabG, NFI80_14380, NFI80_22070.
27. (3R)-3-Hydroxypalmitoyl-[acyl-carrier protein] <=> trans-Hexadec-2-enoyl-[acp]. (3R)-3-Hydroxypalmitoyl-[acyl-carrier protein] <=> trans-Hexadec-2-enoyl-[acp] + H2O (R04544, EC 4.2.1.59). Catalysed by UDP-3-O-[3-hydroxymyristoyl] N-acetylglucosamine deacetylase / 3-hydroxyacyl-[acyl-carrier-protein] dehydratase: NFI80_22415.
28. trans-Hexadec-2-enoyl-[acp] <=> Hexadecanoyl-[acp]. Hexadecanoyl-[acp] + NAD+ <=> trans-Hexadec-2-enoyl-[acp] + NADH + H+ (R04969, EC 1.3.1.9). Catalysed by enoyl-[acyl-carrier protein] reductase I: NFI80_19215. Alternatively: Hexadecanoyl-[acp] + NADP+ <=> trans-Hexadec-2-enoyl-[acp] + NADPH + H+ (R04970, EC 1.3.1.10). Catalysed by enoyl-[acyl-carrier protein] reductase I: NFI80_19215.

Fatty acid biosynthesis, initiation (module M00082, complete in this genome)
1. Acetyl-CoA <=> Malonyl-CoA. ATP + Acetyl-CoA + HCO3- <=> ADP + Orthophosphate + Malonyl-CoA (R00742, EC 6.4.1.2). Catalysed by acetyl-CoA carboxylase, biotin carboxylase subunit: accC (NFI80_16725); acetyl-CoA carboxylase carboxyl transferase subunit alpha: NFI80_10885; acetyl-CoA carboxylase carboxyl transferase subunit beta: accD (NFI80_19895); acetyl-CoA carboxylase biotin carboxyl carrier protein: accB (NFI80_16720).
2. Malonyl-CoA => Malonyl-[acyl-carrier protein]. Malonyl-CoA + Acyl-carrier protein <=> CoA + Malonyl-[acyl-carrier protein] (R01626, EC 2.3.1.39). Catalysed by [acyl-carrier-protein] S-malonyltransferase: fabD (NFI80_17675).
3. From the substrate of step 1: Acetyl-CoA => Acetyl-[acyl-carrier protein]. Reaction R01624. No gene is listed for this step.
4. Acetyl-[acyl-carrier protein] + Malonyl-[acyl-carrier protein] => Acetoacetyl-[acp]. Reaction R04355 (NFI80_09295, NFI80_09310, NFI80_09335, NFI80_25125, fabF), as in step 1 of module M00083.
Alternative to steps 3-4: Acetyl-CoA + Malonyl-[acyl-carrier protein] => Acetoacetyl-[acp]. Acetyl-CoA + Malonyl-[acyl-carrier protein] <=> Acetoacetyl-[acp] + CoA + CO2 (R10707, EC 2.3.1.180). Catalysed by 3-oxoacyl-[acyl-carrier-protein] synthase III: NFI80_11950, NFI80_16710, NFI80_17760, NFI80_25095.

Further reactions
Hexadecanoic acid => Palmitoyl-CoA. ATP + Hexadecanoic acid + CoA <=> AMP + Palmitoyl-CoA + Diphosphate (R01280, EC 6.2.1.3). Catalysed by long-chain-fatty-acid---CoA ligase: NFI80_21285.
Acyl-[acyl-carrier protein] + Malonyl-[acyl-carrier protein] => 3-Oxoacyl-[acyl-carrier protein]. Acyl-[acyl-carrier protein] + Malonyl-[acyl-carrier protein] <=> 3-Oxoacyl-[acyl-carrier protein] + CO2 + Acyl-carrier protein (R02768, EC 2.3.1.179, 2.3.1.41). Catalysed by 3-oxoacyl-[acyl-carrier-protein] synthase I: NFI80_09295, NFI80_09310, NFI80_09335, NFI80_25125; 3-oxoacyl-[acyl-carrier-protein] synthase II: fabF.
3-Oxoacyl-[acyl-carrier protein] <=> (3R)-3-Hydroxyacyl-[acyl-carrier protein]. (3R)-3-Hydroxyacyl-[acyl-carrier protein] + NADP+ <=> 3-Oxoacyl-[acyl-carrier protein] + NADPH + H+ (R02767, EC 1.1.1.100). Catalysed by 3-oxoacyl-[acyl-carrier protein] reductase: NFI80_00810, fabG, NFI80_14380, NFI80_22070.
(3R)-3-Hydroxyacyl-[acyl-carrier protein] <=> trans-2,3-Dehydroacyl-[acyl-carrier protein]. (3R)-3-Hydroxyacyl-[acyl-carrier protein] <=> trans-2,3-Dehydroacyl-[acyl-carrier protein] + H2O (R10208, EC 4.2.1.59). Catalysed by UDP-3-O-[3-hydroxymyristoyl] N-acetylglucosamine deacetylase / 3-hydroxyacyl-[acyl-carrier-protein] dehydratase: NFI80_22415.
trans-2,3-Dehydroacyl-[acyl-carrier protein] <=> Acyl-[acyl-carrier protein]. Acyl-[acyl-carrier protein] + NAD+ <=> trans-2,3-Dehydroacyl-[acyl-carrier protein] + NADH + H+ (R01403, EC 1.3.1.9). Catalysed by enoyl-[acyl-carrier protein] reductase I: NFI80_19215.
trans-2,3-Dehydroacyl-[acyl-carrier protein] <=> Acyl-[acyl-carrier protein]. Acyl-[acyl-carrier protein] + NADP+ <=> trans-2,3-Dehydroacyl-[acyl-carrier protein] + NADPH + H+ (R01404, EC 1.3.1.10). Catalysed by enoyl-[acyl-carrier protein] reductase I: NFI80_19215.
Hexadecanoyl-[acp] + Malonyl-[acyl-carrier protein] => 3-Oxostearoyl-[acp]. Hexadecanoyl-[acp] + Malonyl-[acyl-carrier protein] <=> 3-Oxostearoyl-[acp] + Acyl-carrier protein + CO2 (R07762, EC 2.3.1.179, 2.3.1.41). Catalysed by 3-oxoacyl-[acyl-carrier-protein] synthase I: NFI80_09295, NFI80_09310, NFI80_09335, NFI80_25125; 3-oxoacyl-[acyl-carrier-protein] synthase II: fabF.
3-Oxostearoyl-[acp] <=> (3R)-3-Hydroxyoctadecanoyl-[acyl-carrier protein]. 3-Oxostearoyl-[acp] + NADPH + H+ <=> (3R)-3-Hydroxyoctadecanoyl-[acyl-carrier protein] + NADP+ (R07763, EC 1.1.1.100). Catalysed by 3-oxoacyl-[acyl-carrier protein] reductase: NFI80_00810, fabG, NFI80_14380, NFI80_22070.
(2E)-Octadecenoyl-[acp] <=> Octadecanoyl-[acyl-carrier protein]. (2E)-Octadecenoyl-[acp] + NADH + H+ <=> Octadecanoyl-[acyl-carrier protein] + NAD+ (R07765, EC 1.3.1.9). Catalysed by enoyl-[acyl-carrier protein] reductase I: NFI80_19215.
Octadecanoyl-[acyl-carrier protein] => Oleoyl-[acyl-carrier protein]. Octadecanoyl-[acyl-carrier protein] + 2 Reduced ferredoxin + Oxygen + 2 H+ <=> Oleoyl-[acyl-carrier protein] + 2 Oxidized ferredoxin + 2 H2O (R03370, EC 1.14.19.2). Catalysed by acyl-[acyl-carrier protein] desaturase: NFI80_10665.
Hexadecanoyl-[acp] => Hexadecenoyl-[acyl-carrier protein]. Hexadecanoyl-[acp] + 2 Reduced ferredoxin + Oxygen + 2 H+ <=> Hexadecenoyl-[acyl-carrier protein] + 2 Oxidized ferredoxin + 2 H2O (R08161, EC 1.14.19.2). Catalysed by acyl-[acyl-carrier protein] desaturase: NFI80_10665.
Long-chain fatty acid => Long-chain acyl-CoA. ATP + Long-chain fatty acid + CoA <=> AMP + Diphosphate + Long-chain acyl-CoA (R00390, EC 6.2.1.3). Catalysed by long-chain-fatty-acid---CoA ligase: NFI80_21285.

Other genes on the map
NFI80_09300: phosphopantetheine-binding protein [K02078]
NFI80_09330: phosphopantetheine-binding protein [K02078]
NFI80_17920: acyl carrier protein [K02078]
NFI80_25120: phosphopantetheine-binding protein [K02078]

Modules complete in this genome
beta-Oxidation, acyl-CoA synthesis (M00086)
Fatty acid biosynthesis, initiation (M00082)
Fatty acid biosynthesis, elongation (M00083)
